Pyruvate metabolism - Enterobacter kobei ENHKU01
KEGG pathway eno00620
Organism: Enterobacter kobei ENHKU01 (Prokaryotes > Bacteria > Enterobacteria > Enterobacter)
Derived from the reference map by orthology, which does not show that the pathway is active here.
Class: Metabolism > Carbohydrate metabolism

Pyruvate oxidation, pyruvate => acetyl-CoA (module M00307, complete in this genome):
Step 1: Pyruvate + Thiamin diphosphate => 2-(alpha-Hydroxyethyl)thiamine diphosphate. Pyruvate + Thiamin diphosphate <=> 2-(alpha-Hydroxyethyl)thiamine diphosphate + CO2 (R00014, EC 1.2.4.1). Catalysed by pyruvate dehydrogenase E1 component: aceE (ECENHK_03970).
Step 2: 2-(alpha-Hydroxyethyl)thiamine diphosphate + Enzyme N6-(lipoyl)lysine <=> [Dihydrolipoyllysine-residue acetyltransferase] S-acetyldihydrolipoyllysine + Thiamin diphosphate (R03270, EC 1.2.4.1). Catalysed by pyruvate dehydrogenase E1 component: aceE.
Step 3: [Dihydrolipoyllysine-residue acetyltransferase] S-acetyldihydrolipoyllysine <=> Acetyl-CoA + Enzyme N6-(dihydrolipoyl)lysine. Acetyl-CoA + Enzyme N6-(dihydrolipoyl)lysine <=> CoA + [Dihydrolipoyllysine-residue acetyltransferase] S-acetyldihydrolipoyllysine (R02569, EC 2.3.1.12). Catalysed by pyruvate dehydrogenase E2 component (dihydrolipoyllysine-residue acetyltransferase): aceF (ECENHK_03975).
Alternative to steps 1-3: Pyruvate => Acetyl-CoA. Pyruvate + CoA + NAD+ <=> Acetyl-CoA + CO2 + NADH + H+ (R00209, EC 1.2.1.104). Catalysed by pyruvate dehydrogenase E1 component: aceE; dihydrolipoyl dehydrogenase: ECENHK_03980; pyruvate dehydrogenase E2 component (dihydrolipoyllysine-residue acetyltransferase): aceF. Alternatively: 2 Reduced ferredoxin + Acetyl-CoA + CO2 + 2 H+ <=> 2 Oxidized ferredoxin + Pyruvate + CoA (R01196, EC 1.2.7.1). Catalysed by pyruvate-ferredoxin/flavodoxin oxidoreductase: ECENHK_11755. Alternatively: Pyruvate + CoA + Oxidized flavodoxin <=> Acetyl-CoA + CO2 + Reduced flavodoxin (R10866, EC 1.2.8.1). Catalysed by pyruvate-ferredoxin/flavodoxin oxidoreductase: ECENHK_11755.
Step 4: Enzyme N6-(dihydrolipoyl)lysine <=> Enzyme N6-(lipoyl)lysine. Enzyme N6-(dihydrolipoyl)lysine + NAD+ <=> Enzyme N6-(lipoyl)lysine + NADH + H+ (R07618, EC 1.8.1.4). Catalysed by dihydrolipoyl dehydrogenase: ECENHK_03980.

Phosphate acetyltransferase-acetate kinase pathway, acetyl-CoA => acetate (module M00579, complete in this genome):
Step 1: Acetyl-CoA <=> Acetyl phosphate. Acetyl-CoA + Orthophosphate <=> CoA + Acetyl phosphate (R00230, EC 2.3.1.8). Catalysed by phosphate acetyltransferase: ECENHK_15525.
Step 2: Acetyl phosphate <=> Acetate. ATP + Acetate <=> ADP + Acetyl phosphate (R00315, EC 2.7.2.1). Catalysed by acetate kinase: ECENHK_15520.

CAM (Crassulacean acid metabolism), dark (module M00168, complete in this genome):
Step 1: Phosphoenolpyruvate + CO2 => Oxaloacetate. Orthophosphate + Oxaloacetate <=> H2O + Phosphoenolpyruvate + CO2 (R00345, EC 4.1.1.31). Catalysed by phosphoenolpyruvate carboxylase: ECENHK_21565.
Step 2: Oxaloacetate <=> (S)-Malate. (S)-Malate + NAD+ <=> Oxaloacetate + NADH + H+ (R00342, EC 1.1.1.37). Catalysed by malate dehydrogenase: ECENHK_19890.

Further reactions:
(S)-Malate <=> Pyruvate + CO2. (S)-Malate + NADP+ <=> Pyruvate + CO2 + NADPH + H+ (R00216, EC 1.1.1.40). Catalysed by malate dehydrogenase (oxaloacetate-decarboxylating)(NADP+): ECENHK_16110.
Pyruvate <=> Phosphoenolpyruvate. ATP + Pyruvate + H2O <=> AMP + Phosphoenolpyruvate + Orthophosphate (R00199, EC 2.7.9.2). Catalysed by pyruvate, water dikinase: ECENHK_09285.
Phosphoenolpyruvate => Pyruvate. ATP + Pyruvate <=> ADP + Phosphoenolpyruvate (R00200, EC 2.7.1.40). Catalysed by pyruvate kinase: ECENHK_09430, ECENHK_13645.
Acetyl phosphate => Acetate. Acetyl phosphate + H2O <=> Acetate + Orthophosphate (R00317, EC 3.6.1.7). Catalysed by acylphosphatase: ECENHK_07905.
Acetyl-CoA + Formate <=> Pyruvate. Acetyl-CoA + Formate <=> CoA + Pyruvate (R00212, EC 2.3.1.54). Catalysed by formate C-acetyltransferase: ECENHK_07610, ECENHK_19380.
Acetate <=> Acetyl adenylate. ATP + Acetate <=> Diphosphate + Acetyl adenylate (R00316, EC 6.2.1.1). Catalysed by acetyl-CoA synthetase: ECENHK_01715.
Acetyl adenylate <=> Acetyl-CoA. Acetyl adenylate + CoA <=> AMP + Acetyl-CoA (R00236, EC 6.2.1.1). Catalysed by acetyl-CoA synthetase: ECENHK_01715.
Acetyl-CoA => Acetoacetyl-CoA. 2 Acetyl-CoA <=> CoA + Acetoacetyl-CoA (R00238, EC 2.3.1.9). Catalysed by acetyl-CoA C-acetyltransferase: ECENHK_09225, ECENHK_18080.
Acetyl-CoA => (S)-Malate. (S)-Malate + CoA <=> Acetyl-CoA + H2O + Glyoxylate (R00472, EC 2.3.3.9). Catalysed by malate synthase: ECENHK_01270.
(S)-Malate <=> Pyruvate. (S)-Malate + NAD+ <=> Pyruvate + CO2 + NADH + H+ (R00214, EC 1.1.1.38). Catalysed by malate dehydrogenase (oxaloacetate-decarboxylating): ECENHK_11395.
Pyruvate => Acetate. Pyruvate + Ubiquinone + H2O <=> Acetate + Ubiquinol + CO2 (R03145, EC 1.2.5.1). Catalysed by pyruvate dehydrogenase (quinone): ECENHK_07460.
Acetyl-CoA => Malonyl-CoA. ATP + Acetyl-CoA + HCO3- <=> ADP + Orthophosphate + Malonyl-CoA (R00742, EC 6.4.1.2). Catalysed by acetyl-CoA carboxylase, biotin carboxylase subunit: ECENHK_20005; acetyl-CoA carboxylase carboxyl transferase subunit alpha: ECENHK_04375; acetyl-CoA carboxylase carboxyl transferase subunit beta: ECENHK_15660; acetyl-CoA carboxylase biotin carboxyl carrier protein: ECENHK_20000.
Acetyl-CoA => alpha-Isopropylmalate. alpha-Isopropylmalate + CoA <=> Acetyl-CoA + 3-Methyl-2-oxobutanoic acid + H2O (R01213, EC 2.3.3.13). Catalysed by 2-isopropylmalate synthase: ECENHK_03775, ECENHK_17370.
Pyruvate <=> (R)-Lactate. (R)-Lactate + Quinone <=> Pyruvate + Hydroquinone (R11591, EC 1.1.5.12). Catalysed by D-lactate dehydrogenase (quinone): ECENHK_14965.
(R)-Lactate <=> Pyruvate. (R)-Lactate + NAD+ <=> Pyruvate + NADH + H+ (R00704, EC 1.1.1.28). Catalysed by D-lactate dehydrogenase (quinone): ECENHK_14965; D-lactate dehydrogenase: ECENHK_10255.
Oxaloacetate <=> Phosphoenolpyruvate. ATP + Oxaloacetate <=> ADP + Phosphoenolpyruvate + CO2 (R00341, EC 4.1.1.49). Catalysed by phosphoenolpyruvate carboxykinase (ATP): ECENHK_20700.
Phosphoenolpyruvate => Pyruvate. Nucleoside triphosphate + Pyruvate <=> NDP + Phosphoenolpyruvate (R02320, EC 2.7.1.40). Catalysed by pyruvate kinase: ECENHK_09430, ECENHK_13645.
(S)-Malate <=> Fumarate. (S)-Malate <=> Fumarate + H2O (R01082, EC 4.2.1.2). Catalysed by fumarate hydratase D: ECENHK_09460; fumarate hydratase, class I: ECENHK_09730, ECENHK_14245; fumarate hydratase, class II: fumC (ECENHK_09735).
Fumarate => Succinate. Quinone + Succinate <=> Hydroquinone + Fumarate (R02164, EC 1.3.5.1). Catalysed by succinate dehydrogenase flavoprotein subunit: ECENHK_02005; succinate dehydrogenase iron-sulfur subunit: ECENHK_02000; succinate dehydrogenase subunit C: ECENHK_01995; succinate dehydrogenase subunit D: ECENHK_01990.
(S)-Malate <=> Oxaloacetate. (S)-Malate + FAD <=> Oxaloacetate + FADH2 (R01257, EC 1.1.5.4). Catalysed by malate dehydrogenase (quinone): ECENHK_15225.
(S)-Lactate => Pyruvate. (S)-Lactate + 2 Ferricytochrome c <=> Pyruvate + 2 Ferrocytochrome c + 2 H+ (R00196, EC 1.1.2.3). Catalysed by L-lactate dehydrogenase (cytochrome): lldD (ECENHK_00850).
Ethanol <=> Acetaldehyde. Ethanol + NADP+ <=> Acetaldehyde + NADPH + H+ (R00746, EC 1.1.1.2). Catalysed by alcohol/geraniol dehydrogenase (NADP+): ECENHK_19800.
Acetaldehyde <=> Acetyl-CoA. Acetaldehyde + CoA + NAD+ <=> Acetyl-CoA + NADH + H+ (R00228, EC 1.2.1.10). Catalysed by acetaldehyde dehydrogenase / alcohol dehydrogenase: ECENHK_12810.
Acetaldehyde <=> Acetate. Acetaldehyde + NAD+ + H2O <=> Acetate + NADH + H+ (R00710, EC 1.2.1.3). Catalysed by aldehyde dehydrogenase (NAD+): ECENHK_03000.
Acetaldehyde <=> Acetate. Acetaldehyde + NADP+ + H2O <=> Acetate + NADPH + H+ (R00711, EC 1.2.1.-). Catalysed by aldehyde dehydrogenase: ECENHK_00910.
Ethanol <=> Acetaldehyde. Ethanol + NAD+ <=> Acetaldehyde + NADH + H+ (R00754, EC 1.1.1.1). Catalysed by alcohol dehydrogenase: ECENHK_05880; S-(hydroxymethyl)glutathione dehydrogenase / alcohol dehydrogenase: ECENHK_10740; acetaldehyde dehydrogenase / alcohol dehydrogenase: ECENHK_12810; alcohol dehydrogenase, propanol-preferring: ECENHK_11405.
(R)-S-Lactoylglutathione => (R)-Lactate. (R)-S-Lactoylglutathione + H2O <=> Glutathione + (R)-Lactate (R01736, EC 3.1.2.6). Catalysed by hydroxyacylglutathione hydrolase: ECENHK_04485, ECENHK_07725.
(R)-Lactaldehyde <=> Methylglyoxal. (R)-Lactaldehyde + NAD+ <=> Methylglyoxal + NADH + H+ (R02527, EC 1.1.1.79). Catalysed by glyoxylate/hydroxypyruvate reductase: ghrA (ECENHK_08250).
(R)-S-Lactoylglutathione <=> Methylglyoxal. (R)-S-Lactoylglutathione <=> Glutathione + Methylglyoxal (R02530, EC 4.4.1.5). Catalysed by lactoylglutathione lyase: ECENHK_09550, ECENHK_11780, ECENHK_11980.

Other genes on the map:
ECENHK_01035: bifunctional glyoxylate/hydroxypyruvate reductase B [K00090; EC 1.1.1.79, 1.1.1.81, 1.1.1.215]

Compounds on the reference map, across all species:
Pyruvate; Acetyl-CoA; Acetate; Oxaloacetate; Succinate; Formate; Thiamin diphosphate; Phosphoenolpyruvate; Malonyl-CoA; Acetaldehyde; Fumarate; (S)-Malate; (S)-Lactate; Acetyl phosphate; (R)-Lactate; Acetoacetyl-CoA; (S)-Lactaldehyde; Ethanol; Methylglyoxal; (R)-Lactaldehyde; (R)-2-Hydroxybutane-1,2,4-tricarboxylate; (R)-2-Ethylmalate; alpha-Isopropylmalate; Acetylenedicarboxylate; (R)-S-Lactoylglutathione; 2-Hydroxyethylenedicarboxylate; 2-(alpha-Hydroxyethyl)thiamine diphosphate; Acetyl adenylate; 2-Propylmalate; Enzyme N6-(lipoyl)lysine; Enzyme N6-(dihydrolipoyl)lysine; [Dihydrolipoyllysine-residue acetyltransferase] S-acetyldihydrolipoyllysine

Modules complete in this genome:
Phosphate acetyltransferase-acetate kinase pathway, acetyl-CoA => acetate (M00579)
CAM (Crassulacean acid metabolism), dark (M00168)
Pyruvate oxidation, pyruvate => acetyl-CoA (M00307)

Related pathways:
Glycolysis / Gluconeogenesis; Citrate cycle (TCA cycle); Fatty acid biosynthesis; Alanine, aspartate and glutamate metabolism; Glycine, serine and threonine metabolism; Valine, leucine and isoleucine biosynthesis; Lysine biosynthesis; Glyoxylate and dicarboxylate metabolism; Propanoate metabolism; Butanoate metabolism; Nicotinate and nicotinamide metabolism
